Streptomycin biosynthesis - Dorea formicigenerans
KEGG pathway dfm00521
Organism: Dorea formicigenerans (Prokaryotes > Bacteria > Clostridia > Dorea)
The steps and any description are KEGG's general ones. This genome's genes are matched to them by orthology.
Class: Metabolism > Biosynthesis of other secondary metabolites

dTDP-L-Rha biosynthesis, Glc-1P => dTDP-L-Rha (module M00793, complete in this genome):
(1) D-Glucose 1-phosphate => dTDP-glucose. dTTP + D-Glucose 1-phosphate <=> Diphosphate + dTDP-glucose (R02328, EC 2.7.7.24). Catalysed by glucose-1-phosphate thymidylyltransferase: rfbA (NQ560_05815).
(2) dTDP-glucose => dTDP-4-oxo-6-deoxy-D-glucose. dTDP-glucose <=> dTDP-4-oxo-6-deoxy-D-glucose + H2O (R06513, EC 4.2.1.46). Catalysed by dTDP-glucose 4,6-dehydratase: rfbB (NQ560_05820).
(3) dTDP-4-oxo-6-deoxy-D-glucose <=> dTDP-4-dehydro-beta-L-rhamnose (R06514, EC 5.1.3.13). Catalysed by dTDP-4-dehydrorhamnose 3,5-epimerase: rfbC (NQ560_05830).
(4) dTDP-4-dehydro-beta-L-rhamnose => dTDP-L-rhamnose. dTDP-L-rhamnose + NADP+ <=> dTDP-4-dehydro-beta-L-rhamnose + NADPH + H+ (R02777, EC 1.1.1.133). Catalysed by dTDP-4-dehydrorhamnose reductase: rfbD (NQ560_05825).

Further reactions:
  D-Glucose 1-phosphate <=> D-Glucose 6-phosphate (R08639, EC 5.4.2.2). Catalysed by phosphoglucomutase: NQ560_13700.
  D-Glucose => D-Glucose 6-phosphate. ATP + D-Glucose <=> ADP + D-Glucose 6-phosphate (R00299, EC 2.7.1.2). Catalysed by glucokinase: NQ560_09410.

Modules complete in this genome:
  dTDP-L-Rha biosynthesis, Glc-1P => dTDP-L-Rha (M00793)
